Organism: Fragaria vesca
Source: MapMan bin assignment (PLAZA 5.0)

Genes assigned to this bin (2):
- FvH4_2g20600
- FvH4_1g26860

MapMan bin: RNA processing > pre-mRNA splicing > spliceosome assembly and disassembly > Intron-Lariat Spliceosome (ILS) complex > helicase component Prp43
Identifier: 16.2.7.3.3
Parent bin: RNA processing > pre-mRNA splicing > spliceosome assembly and disassembly > Intron-Lariat Spliceosome (ILS) complex
